# Protein modification > phosphorylation > protein tyrosine phosphatase (PTP) superfamily > atypical PTP phosphatase (PFA-DSP)

Organism: Citrus clementina
Source: MapMan bin assignment (PLAZA 5.0)

Genes assigned to this bin (3):
- LOC18038304 (tyrosine-protein phosphatase DSP3)
- LOC18050525 (tyrosine-protein phosphatase DSP1)
- LOC18050956 (tyrosine-protein phosphatase DSP1)

Identifier: 18.4.24.4
Parent bin: Protein modification > phosphorylation > protein tyrosine phosphatase (PTP) superfamily
